Pathway: Morphine addiction - Trachypithecus francoisi (Francois's langur)
KEGG pathway tfn05032
Organism: Trachypithecus francoisi (Francois's langur) (Eukaryotes > Animals > Mammals > Primates)
Projected from a reference pathway through KEGG orthologs, so not all of it need apply to this organism.
Class: Human Diseases > Substance dependence

## Interactions and regulation (reference wiring, genes placed by orthology)
- Key: -> activation, -| inhibition, => induced expression, =| repressed expression, --- binding, -+- dissociation, ..> indirect effect, -/- lost interaction, ... state change.
- 4-Aminobutanoate -> GABRA1 group (GABRA1, GABRA6, GABRA5, GABRA3, GABRA4, GABRA2, GABRB2, GABRB3, GABRB1, GABRG2, GABRG3, GABRG1, GABRD, GABRE, GABRQ, GABRP, GABRR3, GABRR1, GABRR2); GABBR1/GABBR2
- GABBR1/GABBR2 -> GNAI1 group (GNAI1, GNAI3, GNAI2, GNAO1, GNB1, GNB2, GNB3, GNB4, GNB5, GNG2, GNG3, GNG4, GNG5, GNG7, GNG8, GNG10, GNG11, GNG12, GNG13, GNGT1, GNGT2, 117062877 [GNG5], 117079628 [GNG5], 117085990 [GNG5], 117098113 [GNG5], 117070184 [GNG10], 117098624 [GNG10])
- GNAI1 group -> KCNJ6
- Morphine sulfate (USP)/Morphine hydrochloride hydrate (JP19)/Morphine (BAN) -> OPRM1
- OPRM1 -> GNAI1 group
- GNAI1 group -> KCNJ3 group (KCNJ3, KCNJ6, KCNJ9, KCNJ5)
- GNAI1 group -| ADCY1 group (ADCY1, ADCY2, ADCY3, ADCY4, ADCY5, ADCY6, ADCY7, ADCY8, ADCY9); CACNA1A/CACNA1B
- ADCY1 group -> 3',5'-Cyclic AMP
- 3',5'-Cyclic AMP -> PRKACA/PRKACB/PRKACG
- GRK2 group (GRK2, GRK3, GRK6, GRK5, GRK4) -> OPRM1 (phosphorylation)
- OPRM1 -> 117068997 [GNAS]/117069000 [GNAS]
- GNAI1 group -> ADCY1 group
- PRKACA/PRKACB/PRKACG -> GNAI1 group (phosphorylation)
- 117068997 [GNAS]/117069000 [GNAS] -> ADCY1 group
- Dopamine -> DRD1
- DRD1 -> 117068997 [GNAS]/117069000 [GNAS]
- ARRB2/ARRB1 --- OPRM1
- PRKCA/PRKCB/PRKCG -> ADCY1 group
- PRKCA/PRKCB/PRKCG -> GNAI1 group (phosphorylation)
- Adenosine -> ADORA1

## Genes
- GRK2 (117080248): beta-adrenergic receptor kinase 1 [K00910; EC 2.7.11.15]
- GRK3 (117096104): beta-adrenergic receptor kinase 2 isoform X1 [K00910; EC 2.7.11.15]
- PRKCA (117067396): protein kinase C alpha type isoform X1 [K02677; EC 2.7.11.13]
- DRD1 (117065373): D(1A) dopamine receptor [K04144]
- OPRM1 (117097256): mu-type opioid receptor [K04215]
- ADORA1 (117076241): adenosine receptor A1 [K04265]
- CACNA1A (117075607): voltage-dependent P/Q-type calcium channel subunit alpha-1A isoform X1 [K04344]
- PRKACA (117074523): cAMP-dependent protein kinase catalytic subunit alpha isoform X1 [K04345; EC 2.7.11.11]
- PRKACB (117092158): cAMP-dependent protein kinase catalytic subunit beta isoform X1 [K04345; EC 2.7.11.11]
- PRKACG (117098498): cAMP-dependent protein kinase catalytic subunit gamma [K04345; EC 2.7.11.11]
- GNG12 (117092073): guanine nucleotide-binding protein G(I)/G(S)/G(O) subunit gamma-12 [K04347]
- ARRB2 (117067881): beta-arrestin-2 isoform X1 [K04439]
- ARRB1 (117080984): beta-arrestin-1 isoform X1 [K04439]
- GNAO1 (117087809): guanine nucleotide-binding protein G(o) subunit alpha isoform X1 [K04534]
- GNB1 (117093437): guanine nucleotide-binding protein G(I)/G(S)/G(T) subunit beta-1 [K04536]
- GNB2 (117072288): guanine nucleotide-binding protein G(I)/G(S)/G(T) subunit beta-2 [K04537]
- GNB4 (117083766): guanine nucleotide-binding protein subunit beta-4 [K04538]
- GNB5 (117070643): guanine nucleotide-binding protein subunit beta-5 [K04539]
- GNG3 (117081093): guanine nucleotide-binding protein G(I)/G(S)/G(O) subunit gamma-3 [K04540]
- GNG4 (117075268): guanine nucleotide-binding protein G(I)/G(S)/G(O) subunit gamma-4 isoform X1 [K04541]
- 117062877: guanine nucleotide-binding protein G(I)/G(S)/G(O) subunit gamma-5-like [K04542]
- 117079628: guanine nucleotide-binding protein G(I)/G(S)/G(O) subunit gamma-5-like [K04542]
- 117085990: guanine nucleotide-binding protein G(I)/G(S)/G(O) subunit gamma-5-like [K04542]
- GNG5 (117092172): guanine nucleotide-binding protein G(I)/G(S)/G(O) subunit gamma-5 [K04542]
- 117098113: guanine nucleotide-binding protein G(I)/G(S)/G(O) subunit gamma-5-like [K04542]
- GNG7 (117075701): guanine nucleotide-binding protein G(I)/G(S)/G(O) subunit gamma-7 [K04543]
- GNG8 (117091448): guanine nucleotide-binding protein G(I)/G(S)/G(O) subunit gamma-8 [K04544]
- 117070184: guanine nucleotide-binding protein G(I)/G(S)/G(O) subunit gamma-10-like [K04545]
- 117098624: guanine nucleotide-binding protein G(I)/G(S)/G(O) subunit gamma-10-like [K04545]
- GNG10 (117098837): guanine nucleotide-binding protein G(I)/G(S)/G(O) subunit gamma-10 [K04545]
- GNG11 (117072627): guanine nucleotide-binding protein G(I)/G(S)/G(O) subunit gamma-11 [K04546]
- GNG13 (117097878): guanine nucleotide-binding protein G(I)/G(S)/G(O) subunit gamma-13 [K04547]
- GNGT1 (117072272): guanine nucleotide-binding protein G(T) subunit gamma-T1 [K04548]
- GNGT2 (117067187): guanine nucleotide-binding protein G(I)/G(S)/G(O) subunit gamma-T2 [K04549]
- GABBR1 (117086916): gamma-aminobutyric acid type B receptor [K04615]
- GABBR2 (117098935): gamma-aminobutyric acid type B receptor [K04615]
- GNAI1 (117072581): guanine nucleotide-binding protein G(i) subunit alpha-1 [K04630]
- GNAI3 (117075132): guanine nucleotide-binding protein G(i) subunit alpha [K04630]
- GNAI2 (117081788): guanine nucleotide-binding protein G(i) subunit alpha-2 [K04630]
- 117068997: neuroendocrine secretory protein 55 [K04632]
- 117069000: guanine nucleotide-binding protein G(s) subunit alpha isoform X1 [K04632]
- CACNA1B (117099070): voltage-dependent N-type calcium channel subunit alpha-1B isoform X1 [K04849]
- KCNJ3 (117094989): potassium inwardly-rectifying channel subfamily J member 3 [K04997]
- KCNJ5 (117079964): potassium inwardly-rectifying channel subfamily J member 5 [K04999]
- KCNJ6 (117095770): potassium inwardly-rectifying channel subfamily J member 6 [K05000]
- KCNJ9 (117074750): potassium inwardly-rectifying channel subfamily J member 9 [K05002]
- GABRA1 (117065515): gamma-aminobutyric acid receptor subunit alpha [K05175]
- GABRA6 (117065516): gamma-aminobutyric acid receptor subunit alpha [K05175]
- GABRA5 (117070990): gamma-aminobutyric acid receptor subunit alpha [K05175]
- GABRA3 (117077998): gamma-aminobutyric acid receptor subunit alpha [K05175]
- GABRA4 (117085654): gamma-aminobutyric acid receptor subunit alpha [K05175]
- GABRA2 (117085657): gamma-aminobutyric acid receptor subunit alpha [K05175]
- GABRB2 (117065518): gamma-aminobutyric acid receptor subunit beta [K05181]
- GABRB3 (117070988): gamma-aminobutyric acid receptor subunit beta [K05181]
- GABRB1 (117085653): gamma-aminobutyric acid receptor subunit beta [K05181]
- GABRD (117093435): gamma-aminobutyric acid receptor subunit delta [K05184]
- GABRE (117078197): gamma-aminobutyric acid receptor subunit epsilon [K05185]
- GABRG2 (117065514): gamma-aminobutyric acid receptor subunit gamma [K05186]
- GABRG3 (117070991): gamma-aminobutyric acid receptor subunit gamma [K05186]
- GABRG1 (117085658): gamma-aminobutyric acid receptor subunit gamma [K05186]
- GABRP (117065441): gamma-aminobutyric acid receptor subunit pi [K05189]
- GABRR3 (117076795): gamma-aminobutyric acid receptor subunit rho [K05190]
- GABRR1 (117097074): gamma-aminobutyric acid receptor subunit rho [K05190]
- GABRR2 (117097075): gamma-aminobutyric acid receptor subunit rho [K05190]
- GABRQ (117078190): gamma-aminobutyric acid receptor subunit theta [K05192]
- GNB3 (117090616): guanine nucleotide-binding protein G(I)/G(S)/G(T) subunit beta-3 [K07825]
- GNG2 (117069650): guanine nucleotide-binding protein G(I)/G(S)/G(O) subunit gamma-2 isoform X1 [K07826]
- ADCY1 (117073333): adenylate cyclase type 1 isoform X1 [K08041; EC 4.6.1.1]
- ADCY2 (117064735): adenylate cyclase type 2 isoform X1 [K08042; EC 4.6.1.1]
- ADCY3 (117062665): adenylate cyclase type 3 isoform X1 [K08043; EC 4.6.1.1]
- ADCY4 (117069900): adenylate cyclase type 4 isoform X1 [K08044; EC 4.6.1.1]
- ADCY5 (117083400): adenylate cyclase type 5 [K08045; EC 4.6.1.1]
- ADCY6 (117090196): adenylate cyclase type 6 [K08046; EC 4.6.1.1]
- ADCY7 (117087765): adenylate cyclase type 7 isoform X1 [K08047; EC 4.6.1.1]
- ADCY8 (117079299): LOW QUALITY PROTEIN: adenylate cyclase type 8 [K08048; EC 4.6.1.1]
- ADCY9 (117097725): adenylate cyclase type 9 isoform X1 [K08049; EC 4.6.1.1]
- GRK6 (117065331): G protein-coupled receptor kinase 6 isoform X1 [K08291; EC 2.7.11.16]
- GRK5 (117065894): G protein-coupled receptor kinase 5 isoform X1 [K08291; EC 2.7.11.16]
- GRK4 (117085065): G protein-coupled receptor kinase 4 isoform X1 [K08291; EC 2.7.11.16]
- PDE4D (117065158): cAMP-specific 3',5'-cyclic phosphodiesterase 4D isoform X1 [K13293; EC 3.1.4.53]
- 117075124: cAMP-specific 3',5'-cyclic phosphodiesterase 4C isoform X1 [K13293; EC 3.1.4.53]
- PDE4A (117076191): cAMP-specific 3',5'-cyclic phosphodiesterase 4A isoform X1 [K13293; EC 3.1.4.53]
- PDE4B (117092052): cAMP-specific 3',5'-cyclic phosphodiesterase 4B [K13293; EC 3.1.4.53]
- 117093503: cAMP-specific 3',5'-cyclic phosphodiesterase 4B-like [K13293; EC 3.1.4.53]
- PDE3B (117081551): cGMP-inhibited 3',5'-cyclic phosphodiesterase B isoform X1 [K13296; EC 3.1.4.17]
- PDE11A (117094800): dual 3',5'-cyclic-AMP and -GMP phosphodiesterase 11A isoform X1 [K13298; EC 3.1.4.17, 3.1.4.35]
- PDE1C (117072487): calcium/calmodulin-dependent 3',5'-cyclic nucleotide phosphodiesterase 1C isoform X1 [K13755; EC 3.1.4.17]
- PDE1B (117089984): calcium/calmodulin-dependent 3',5'-cyclic nucleotide phosphodiesterase 1B isoform X1 [K13755; EC 3.1.4.17]
- PDE1A (117094771): calcium/calmodulin-dependent 3',5'-cyclic nucleotide phosphodiesterase 1A isoform X1 [K13755; EC 3.1.4.17]
- SLC32A1 (117068768): vesicular inhibitory amino acid transporter [K15015]
- PDE2A (117080020): cGMP-dependent 3',5'-cyclic phosphodiesterase isoform X1 [K18283; EC 3.1.4.17]
- PDE7A (117079001): high affinity cAMP-specific 3',5'-cyclic phosphodiesterase 7A isoform X1 [K18436; EC 3.1.4.53]
- PDE7B (117097487): cAMP-specific 3',5'-cyclic phosphodiesterase 7B [K18436; EC 3.1.4.53]
- PDE8B (117065291): high affinity cAMP-specific and IBMX-insensitive 3',5'-cyclic phosphodiesterase 8B [K18437; EC 3.1.4.53]
- PDE8A (117071197): high affinity cAMP-specific and IBMX-insensitive 3',5'-cyclic phosphodiesterase 8A isoform X1 [K18437; EC 3.1.4.53]
- PDE10A (117096902): cAMP and cAMP-inhibited cGMP 3',5'-cyclic phosphodiesterase 10A isoform X1 [K18438; EC 3.1.4.17, 3.1.4.35]
- PDE3A (117090418): cGMP-inhibited 3',5'-cyclic phosphodiesterase A [K19021; EC 3.1.4.17]
- PRKCB (117087485): protein kinase C beta type isoform X1 [K19662; EC 2.7.11.13]
- PRKCG (117091710): protein kinase C gamma type isoform X1 [K19663; EC 2.7.11.13]
